Arginine and proline metabolism in Neisseria wadsworthii 9715
Subsystem of EMBL GEMs Neisseria wadsworthii 9715, a genome-scale metabolic model of Neisseria wadsworthii 9715. It holds 34 reactions and 27 genes.
The model file names no subsystems; reactions are grouped by the subsystem or pathway that their identifiers have in BiGG, VMH, KEGG or MetaCyc, so a group may be only a fragment of its pathway.

- N2-Acetyl-L-ornithine + H2O → Acetate + Ornithine in the cytosol. Acetylornithine deacetylase (EC 3.5.1.16), encoded by WP_009115278.1.
- Carbamoyl phosphate + Ornithine ⇌ L-Citrulline + H+ + Phosphate in the cytosol. Ornithine carbamoyltransferase (EC 2.1.3.3), encoded by WP_040667652.1.
- L-Aspartate + ATP + L-Citrulline → AMP + N(omega)-(L-Arginino)succinate + H+ + Diphosphate in the cytosol. Argininosuccinate synthase (EC 6.3.4.5), encoded by WP_009117420.1.
- N(omega)-(L-Arginino)succinate ⇌ L-Arginine + Fumarate in the cytosol. Argininosuccinate lyase (EC 4.3.2.1), encoded by WP_009117420.1 or WP_040667078.1.
- L-Arginine + H+ → Agmatine + CO2 in the cytosol. Arginine decarboxylase (EC 4.1.1.19), encoded by WP_009117636.1.
- Agmatine + H2O → Putrescine + Urea in the cytosol. Agmatinase (EC 3.5.3.11), encoded by WP_009116223.1.
- S-Adenosylmethioninamine + Putrescine → 5-Methylthioadenosine + H+ + Spermidine in the cytosol. Spermidine synthase (EC 2.5.1.16), encoded by WP_040667226.1 or WP_040667459.1.
- 5-Methylthioadenosine + H2O → 5-Methylthio-D-ribose + Adenine in the cytosol. Methylthioadenosine nucleosidase (EC 3.2.2.9), encoded by WP_009116869.1.
- 5-Methylthioadenosine + Phosphate → Adenine + 5-Methylthio-5-deoxy-D-ribose 1-phosphate in the cytosol. 5  methylthioadenosine phosphorylase (EC 2.4.2.28), encoded by WP_009117407.1.
- 5-Methylthio-5-deoxy-D-ribose 1-phosphate ⇌ 5-Methylthio-5-deoxy-D-ribulose 1-phosphate in the cytosol. 5-methylthioribose-1-phosphate isomerase (EC 5.3.1.23), no gene assigned.
- 5-Methylthio-5-deoxy-D-ribulose 1-phosphate → H2O + 2,3-diketo-5-methylthio-1-phosphopentane in the cytosol. 5-Methylthio-5-deoxy-D-ribulose 1-phosphate dehydratase (EC 4.2.1.109), no gene assigned.
- 3 H2O + 2,3-diketo-5-methylthio-1-phosphopentane → Formate + 6 H+ + Phosphate + 2-keto-4-methylthiobutyrate in the cytosol. 2 3 diketo 5 methylthio 1 phosphopentane degradation reaction, no gene assigned.
- L-Glutamate + 2-keto-4-methylthiobutyrate → 2-Oxoglutarate + L-Methionine in the cytosol. 2-keto-4-methylthiobutyrate transamination (EC 2.6.1.5, 2.6.1.57), encoded by WP_009117092.1.
- N2-Acetyl-L-ornithine + 2-Oxoglutarate ⇌ N-Acetyl-L-glutamate 5-semialdehyde + L-Glutamate in the cytosol. Acetylornithine transaminase (EC 2.6.1.11), encoded by WP_009116272.1.
- N-Acetyl-L-glutamate 5-semialdehyde + Nicotinamide adenine dinucleotide phosphate + Phosphate ⇌ N-Acetyl-L-glutamyl 5-phosphate + H+ + Nicotinamide adenine dinucleotide phosphate - reduced in the cytosol. N-acetyl-g-glutamyl-phosphate reductase (EC 1.2.1.38), encoded by WP_009116943.1.
- N-Acetyl-L-glutamate 5-semialdehyde + H2O → Acetate + L-Glutamate 5-semialdehyde in the cytosol. N-acetylornithine deacetylase, encoded by WP_009115278.1.
- L-Glutamate 5-semialdehyde → 1-Pyrroline-5-carboxylate + H+ + H2O in the cytosol. L-glutamate 5-semialdehyde dehydratase (spontaneous), spontaneous (no gene).
- 1-Pyrroline-5-carboxylate + 2 H2O + Nicotinamide adenine dinucleotide → L-Glutamate + H+ + Nicotinamide adenine dinucleotide - reduced in the cytosol. 1-pyrroline-5-carboxylate dehydrogenase (EC 1.5.1.12), encoded by WP_009116938.1.
- Acetyl-CoA + L-Glutamate → N-Acetyl-L-glutamate + Coenzyme A + H+ in the cytosol. N-acetylglutamate synthase (EC 2.3.1.1), encoded by WP_009117255.1 or WP_009117613.1.
- N-Acetyl-L-glutamate + ATP → N-Acetyl-L-glutamyl 5-phosphate + ADP in the cytosol. Acetylglutamate kinase (EC 2.7.2.8), encoded by WP_009116872.1.
- ATP + L-Glutamate → ADP + L-Glutamate 5-phosphate in the cytosol. Glutamate 5-kinase (EC 2.7.2.11), encoded by WP_009115733.1.
- L-Glutamate 5-phosphate + H+ + Nicotinamide adenine dinucleotide phosphate - reduced → L-Glutamate 5-semialdehyde + Nicotinamide adenine dinucleotide phosphate + Phosphate in the cytosol. Glutamate-5-semialdehyde dehydrogenase (EC 1.2.1.41), encoded by WP_009116051.1.
- 1-Pyrroline-5-carboxylate + 2 H+ + Nicotinamide adenine dinucleotide phosphate - reduced → Nicotinamide adenine dinucleotide phosphate + L-Proline in the cytosol. Pyrroline-5-carboxylate reductase (EC 1.5.1.2), encoded by WP_040666726.1.
- Flavin adenine dinucleotide oxidized + L-Proline → 1-Pyrroline-5-carboxylate + Flavin adenine dinucleotide reduced + H+ in the cytosol. Proline dehydrogenase (EC 1.5.99.8), encoded by WP_009116938.1.
- 2-Oxoglutarate + N2-Succinyl-L-ornithine → L-Glutamate + N2-Succinyl-L-glutamate 5-semialdehyde in the cytosol. Succinylornithine transaminase (EC 2.6.1.81), encoded by WP_009116272.1.
- H2O + Nicotinamide adenine dinucleotide + N2-Succinyl-L-glutamate 5-semialdehyde → 2 H+ + Nicotinamide adenine dinucleotide - reduced + N2-Succinyl-L-glutamate in the cytosol. Succinylglutamic semialdehyde dehydrogenase (EC 1.2.1.71), no gene assigned.
- H2O + N2-Succinyl-L-glutamate → L-Glutamate + Succinate in the cytosol. Succinylglutamate desuccinylase (EC 3.5.1.96), no gene assigned.
- L-Arginine + Succinyl-CoA → Coenzyme A + H+ + N2-Succinyl-L-arginine in the cytosol. Arginine succinyltransferase (EC 2.3.1.109), no gene assigned.
- 2 H+ + 2 H2O + N2-Succinyl-L-arginine → CO2 + 2 Ammonium + N2-Succinyl-L-ornithine in the cytosol. Succinylarginine dihydrolase (EC 3.5.3.23), encoded by WP_009116272.1.
- S-Adenosyl-L-methionine + H+ → S-Adenosylmethioninamine + CO2 in the cytosol. Adenosylmethionine decarboxylase (EC 4.1.1.50), encoded by WP_009117657.1.
- H2O + L-Prolinylglycine → Glycine + L-Proline in the cytosol. Aminopeptidase (pro-gly), encoded by WP_009116343.1 or WP_009117174.1.
- 2 ATP + L-Glutamine + H2O + Bicarbonate → 2 ADP + Carbamoyl phosphate + L-Glutamate + 2 H+ + Phosphate in the cytosol. Carbamoyl-phosphate synthase (glutamine-hydrolysing) (EC 6.3.5.5), encoded by WP_009115734.1 or WP_009115808.1 or (WP_009115734.1 and WP_009115808.1).
- H2O + Nicotinamide adenine dinucleotide + Succinic semialdehyde → 2 H+ + Nicotinamide adenine dinucleotide - reduced + Succinate in the cytosol. Succinate-semialdehyde dehydrogenase (NAD) (EC 1.2.1.24), encoded by WP_009116333.1 or WP_009117368.1.
- H2O + Nicotinamide adenine dinucleotide phosphate + Succinic semialdehyde → 2 H+ + Nicotinamide adenine dinucleotide phosphate - reduced + Succinate in the cytosol. Succinate-semialdehyde dehydrogenase (NADP) (EC 1.2.1.79), encoded by WP_009116333.1 or WP_009117368.1.

Genes: WP_009116872.1, WP_009117255.1, WP_009117613.1, WP_009115278.1, WP_009116272.1, WP_009117657.1, WP_009116223.1, WP_009116943.1, WP_009116343.1, WP_009117174.1, WP_009117636.1, WP_009117420.1, WP_040667078.1, WP_009115734.1, WP_009115808.1, WP_009116051.1, WP_009115733.1, WP_009116869.1, WP_009117407.1, WP_040667652.1, WP_009116938.1, WP_040666726.1, WP_040667226.1, WP_040667459.1, WP_009116333.1, WP_009117368.1, WP_009117092.1